AGORA2 Bacteroides fragilis str DS 208: Arginine and proline metabolism
Organism: Bacteroides fragilis str DS 208
23 reactions and 20 genes.

- 5-Deoxyadenosine + H2O → 5-deoxyribose + Adenine in the cytosol. 5-deoxyadenosine nuclosidase, no gene assigned.
- N-acetyl-L-glutamate(2-) + ATP → N-acetyl-L-gamma-glutamyl phosphate(3-) + ADP in the cytosol. acetylglutamate kinase (EC 2.7.2.8), encoded by M072_RS19100.
- N(2)-acetyl-L-ornithine + Carbamoyl phosphate → N-Acetyl-L-citrulline + phosphate in the cytosol. N-acetylornithine carbamoyltransferase (EC 2.1.3.9), encoded by M072_RS18080.
- N(2)-acetyl-L-ornithine + 2-Oxoglutarate ⇌ 2-acetamido-5-oxopentanoate + L-glutamate in the cytosol. acetylornithine transaminase (EC 2.6.1.11), encoded by M072_RS17955.
- ATP + L-glutamate → ADP + L-Glutamate 5-phosphate in the cytosol. glutamate 5-kinase (EC 2.7.2.11), encoded by M072_RS18060.
- L-Glutamate 5-phosphate + H+ + NADPH ⇌ L-Glutamate 5-semialdehyde + NADP+ + phosphate in the cytosol. Glutamate-5-semialdehyde dehydrogenase, reversible (EC 1.2.1.41), encoded by M072_RS18065.
- S-Adenosyl-L-methionine + H+ → S-Adenosylmethioninamine + CO2 in the cytosol. Adenosylmethionine Decarboxylase (EC 4.1.1.50), no gene assigned.
- 4-Guanidinobutanamide + H2O → 4-Guanidinobutanoate + Ammonium in the cytosol. amidase (EC 3.5.1.4), encoded by M072_RS10535 or M072_RS07620.
- H2O + 2-Phenylacetamide → Ammonium + phenylacetate in the cytosol. amidase (EC 3.5.1.4), encoded by M072_RS07620 or M072_RS10535.
- Acetamide + H2O → Acetate + Ammonium in the cytosol. amidase (EC 3.5.1.4), encoded by M072_RS10535 or M072_RS07620.
- Acrylamide + H2O → acrylate + Ammonium in the cytosol. amidase (EC 3.5.1.4), encoded by M072_RS10535 or M072_RS07620.
- L-arginine + H+ → agmatinium(2+) + CO2 in the cytosol. arginine decarboxylase (EC 4.1.1.19), encoded by M072_RS19105.
- agmatinium(2+) + H2O → N-Carbamoylputrescine + Ammonium in the cytosol. Agmantine deiminase (EC 3.5.3.12), encoded by M072_RS10530.
- agmatinium(2+) + H2O → Putrescine + Urea in the cytosol. agmatinase (EC 3.5.3.11), no gene assigned.
- 2-Oxoglutarate + erythro-4-hydroxy-L-glutamate(1-) → 4-hydroxy-2-oxoglutarate(2-) + L-glutamate in the cytosol. L-Erythro-4-Hydroxyglutamate:2-Oxoglutarate Aminotransferase (EC 2.6.1.1), encoded by M072_RS11695 or M072_RS04145 or M072_RS13500 or M072_RS17665 or M072_RS02060 or M072_RS04245.
- 4-hydroxy-2-oxoglutarate(2-) ⇌ glyoxylate + Pyruvate in the cytosol. 2-dehydro-3-deoxy-phosphogluconate aldolase (EC 4.1.2.14), encoded by M072_RS08900 and M072_RS08900.
- 5-Methylthioadenosine + H2O → 5-Methylthio-D-ribose + Adenine in the cytosol. methylthioadenosine nucleosidase (EC 3.2.2.16), encoded by M072_RS05545 and M072_RS05545.
- NADP+ + L-proline ⇌ 1-Pyrroline-5-carboxylate + 2 H+ + NADPH in the cytosol. L-ProlineNADP+ 5-oxidoreductase (EC 1.5.1.2), encoded by M072_RS17960.
- NAD+ + L-proline → 1-Pyrroline-5-carboxylate + 2 H+ + NADH in the cytosol. L-ProlineNAD+ 5-Oxidoreductase (EC 1.5.1.2, 1.5.99.8), encoded by M072_RS17960.
- FAD + L-proline → 1-Pyrroline-5-carboxylate + FADH2 + H+ in the cytosol. Proline Dehydrogenase (EC 1.5.-.-, 1.5.99.8), encoded by M072_RS0120735.
- trans-4-hydroxy-L-proline + FAD ⇌ L-1-Pyrroline-3-hydroxy-5-carboxylate + FADH2 + H+ in the cytosol. Proline dehydrogenase (trans-4-Hydroxy-L-proline) (EC 1.5.99.8), encoded by M072_RS0120735.
- Acetyl-CoA + Spermidine → N(1)-acetylspermidinium(2+) + CoA + H+ in the cytosol. Spermidine acetyltransferase (EC 2.3.1.57), encoded by M072_RS11700.
- Acetyl-CoA + Spermidine → CoA + H+ + N(8)-acetylspermidinium(2+) in the cytosol. Spermidine acetyltransferase (N8) (EC 2.3.1.57, 2.6.1.29), encoded by M072_RS11700.